L-histidine biosynthesis in Copranaerobaculum intestinale

Class: Amino-acid biosynthesis. Proteins placed by automatic annotation (unreviewed entries).

Sub-pathway: L-histidine from 5-phospho-alpha-D-ribose 1-diphosphate
Step 8 of 9: histidinol-phosphatase (EC 3.1.3.15). Genes: GSF08_03655 (A0A6N8U503), GSF08_05395 (A0A6N8U9F7), GSF08_09260 (A0A6N8U9H1), GSF08_08670 (A0A6N8U9L9)
  L-histidinol phosphate + H2O = L-histidinol + phosphate [RHEA:14465]
